EMBL GEMs Methylobacterium aquaticum MA 22A: Carbohydrates and related molecules
Organism: Methylobacterium aquaticum MA 22A
10 reactions and 7 genes.
The model file names no subsystems; reactions are grouped by the subsystem or pathway that their identifiers have in BiGG, VMH, KEGG or MetaCyc, so a group may be only a fragment of its pathway.

1. Aldehyde dehydrogenase  propanal  NAD (ALDD3)
   H2O + NAD+ + Propanal → 2 H+ + NADH + Propionate (n-C3:0)  (cytosol)
   Genes: WP_060847033.1

2. Aldehyde dehydrogenase  aminoacetaldehyde  NAD (ALDD31_1)
   H2O + NAD+ + Aminoacetaldehyde → Glycine + H+ + NADH  (cytosol)
   Genes: WP_060847033.1

3. Aldehyde dehydrogenase  hexanal  NAD (ALDD6), EC 1.2.1.3, 1.2.1.36, 1.2.1.48
   H2O + NAD+ + Hexanal → 2 H+ + Hexanoate (n-C6:0) + NADH  (cytosol)
   Genes: WP_060847033.1

4. FORAMD, EC 3.5.1.49
   H2O + Formamide → Formate + Ammonium  (cytosol)
   Genes: WP_060848268.1 or WP_060849642.1

5. Galactarate dehydratase (GALCTD_1), EC 4.2.1.42
   D Galactarate → H2O + 5 Dehydro 4 deoxy D glucarate  (cytosol)
   Genes: WP_091889140.1

6. 5 dehydro 4 deoxyglucarate aldolase (GLCRAL_1), EC 4.1.2.20
   5 Dehydro 4 deoxy D glucarate → Pyruvate + 2 Hydroxy 3 oxopropanoate  (cytosol)

7. 2 hydroxy 3 oxopropionate reductase  NAD (HOXPRx), EC 1.1.1, 1.1.1.60
   (R)-Glycerate + NAD+ ⇌ H+ + NADH + 2 Hydroxy 3 oxopropanoate  (cytosol)
   Genes: WP_060846949.1

8. Inositol catabolic reactions  lumped (INSCR)
   ATP + 2-Inosose → ADP + Dihydroxyacetone phosphate + 2 H+ + Malonate semialdehyde  (cytosol)

9. Maltodextrin glucosidase  dextrin (MLTG6)
   2 H2O + Dextrin → 2 D-Glucose  (cytosol)
   Genes: WP_082742995.1

10. Tartrate decarboxylase (TARTDC), EC 4.1.1.73
   H+ + L-tartrate → CO2 + (R)-Glycerate  (cytosol)
   Genes: WP_060847465.1